# Protein biosynthesis > organelle machinery > translation termination > peptide chain release factor (PrfB)

Organism: Sorghum bicolor
Source: MapMan bin assignment (PLAZA 5.0)

Genes assigned to this bin (4):
- LOC8083995 (peptide chain release factor PrfB2, chloroplastic)
- LOC8081723 (peptide chain release factor PrfB1, chloroplastic)
- LOC8082710 (peptide chain release factor PrfB2, chloroplastic)
- LOC8077931 (peptide chain release factor PrfB3, chloroplastic)

Identifier: 17.7.5.2
Parent bin: Protein biosynthesis > organelle machinery > translation termination
